EMBL GEMs Erwinia iniecta B120: Transport, Inner Membrane (part 1 of 2)
Organism: Erwinia iniecta B120
275 reactions and 231 genes.
The model file names no subsystems; reactions are grouped by the subsystem or pathway that their identifiers have in BiGG, VMH, KEGG or MetaCyc, so a group may be only a fragment of its pathway.

- 1,2-Diacyl-sn-glycerol (dihexadec-9-enoyl, n-C16:1) [periplasm] → 1,2-Diacyl-sn-glycerol (dihexadec-9-enoyl, n-C16:1) [cytosol]. 1,2 diacylglycerol transport via flipping (periplasm to cytoplasm, n-C16:1), no gene assigned.
- 1,2-Diacyl-sn-glycerol (dioctadec-11-enoyl, n-C18:1) [periplasm] → 1,2-Diacyl-sn-glycerol (dioctadec-11-enoyl, n-C18:1) [cytosol]. 1,2 diacylglycerol transport via flipping (periplasm to cytoplasm, n-C18:1), no gene assigned.
- (R)-Propane-1,2-diol [periplasm] ⇌ (R)-Propane-1,2-diol [cytosol]. (R)-Propane-1,2-diol facilitated transport (periplasm), no gene assigned.
- (S)-Propane-1,2-diol [periplasm] ⇌ (S)-Propane-1,2-diol [cytosol]. (S)-Propane-1,2-diol facilitated transport (periplasm), no gene assigned.
- ATP [cytosol] + H2O [cytosol] + 1,4-alpha-D-glucan [periplasm] → 1,4-alpha-D-glucan [cytosol] + ADP [cytosol] + H+ [cytosol] + Phosphate [cytosol]. 1,4-alpha-D-glucan transport via ABC system (periplasm), encoded by WP_052902009.1 and WP_052902010.1 and WP_052902012.1 and WP_052902014.1.
- 2-dodecanoyl-sn-glycerol 3-phosphate [periplasm] → 2-dodecanoyl-sn-glycerol 3-phosphate [cytosol]. 2-Acyl-sn-glycero-3-phosphatidate (n-C12:0) transporter via facilitated diffusion (periplasm), encoded by WP_052899503.1.
- 2-tetradecanoyl-sn-glycerol 3-phosphate [periplasm] → 2-tetradecanoyl-sn-glycerol 3-phosphate [cytosol]. 2-Acyl-sn-glycero-3-phosphatidate (n-C14:0) transporter via facilitated diffusion (periplasm), encoded by WP_052899503.1.
- 2-tetradec-7-enoyl-sn-glycerol 3-phosphate [periplasm] → 2-tetradec-7-enoyl-sn-glycerol 3-phosphate [cytosol]. 2-Acyl-sn-glycero-3-phosphatidate (n-C14:1) transporter via facilitated diffusion (periplasm), encoded by WP_052899503.1.
- 2-hexadecanoyl-sn-glycerol 3-phosphate [periplasm] → 2-hexadecanoyl-sn-glycerol 3-phosphate [cytosol]. 2-Acyl-sn-glycero-3-phosphatidate (n-C16:0) transporter via facilitated diffusion (periplasm), encoded by WP_052899503.1.
- 2-hexadec-9-enoyl-sn-glycerol 3-phosphate [periplasm] → 2-hexadec-9-enoyl-sn-glycerol 3-phosphate [cytosol]. 2-Acyl-sn-glycero-3-phosphatidate (n-C16:1) transporter via facilitated diffusion (periplasm), encoded by WP_052899503.1.
- 2-octadecanoyl-sn-glycerol 3-phosphate [periplasm] → 2-octadecanoyl-sn-glycerol 3-phosphate [cytosol]. 2-Acyl-sn-glycero-3-phosphatidate (n-C18:0) transporter via facilitated diffusion (periplasm), encoded by WP_052899503.1.
- 2-octadec-11-enoyl-sn-glycerol 3-phosphate [periplasm] → 2-octadec-11-enoyl-sn-glycerol 3-phosphate [cytosol]. 2-Acyl-sn-glycero-3-phosphatidate (n-C18:1) transporter via facilitated diffusion (periplasm), encoded by WP_052899503.1.
- 2-Acyl-sn-glycero-3-phosphoethanolamine (n-C12:0) [periplasm] → 2-Acyl-sn-glycero-3-phosphoethanolamine (n-C12:0) [cytosol]. 2-Acyl-sn-glycero-3-phosphoethanolamine (n-C12:0) transporter via facilitated diffusion (periplasm), encoded by WP_052899503.1.
- 2-Acyl-sn-glycero-3-phosphoethanolamine (n-C14:0) [periplasm] → 2-Acyl-sn-glycero-3-phosphoethanolamine (n-C14:0) [cytosol]. 2-Acyl-sn-glycero-3-phosphoethanolamine (n-C14:0) transporter via facilitated diffusion (periplasm), encoded by WP_052899503.1.
- 2-Acyl-sn-glycero-3-phosphoethanolamine (n-C14:1) [periplasm] → 2-Acyl-sn-glycero-3-phosphoethanolamine (n-C14:1) [cytosol]. 2-Acyl-sn-glycero-3-phosphoethanolamine (n-C14:1) transporter via facilitated diffusion (periplasm), encoded by WP_052899503.1.
- 2-Acyl-sn-glycero-3-phosphoethanolamine (n-C16:0) [periplasm] → 2-Acyl-sn-glycero-3-phosphoethanolamine (n-C16:0) [cytosol]. 2-Acyl-sn-glycero-3-phosphoethanolamine (n-C16:0) transporter via facilitated diffusion (periplasm), encoded by WP_052899503.1.
- 2-Acyl-sn-glycero-3-phosphoethanolamine (n-C16:1) [periplasm] → 2-Acyl-sn-glycero-3-phosphoethanolamine (n-C16:1) [cytosol]. 2-Acyl-sn-glycero-3-phosphoethanolamine (n-C16:1) transporter via facilitated diffusion (periplasm), encoded by WP_052899503.1.
- 2-Acyl-sn-glycero-3-phosphoethanolamine (n-C18:0) [periplasm] → 2-Acyl-sn-glycero-3-phosphoethanolamine (n-C18:0) [cytosol]. 2-Acyl-sn-glycero-3-phosphoethanolamine (n-C18:0) transporter via facilitated diffusion (periplasm), encoded by WP_052899503.1.
- 2-Acyl-sn-glycero-3-phosphoethanolamine (n-C18:1) [periplasm] → 2-Acyl-sn-glycero-3-phosphoethanolamine (n-C18:1) [cytosol]. 2-Acyl-sn-glycero-3-phosphoethanolamine (n-C18:1) transporter via facilitated diffusion (periplasm), encoded by WP_052899503.1.
- 2-Acyl-sn-glycero-3-phosphoglycerol (n-C12:0) [periplasm] → 2-Acyl-sn-glycero-3-phosphoglycerol (n-C12:0) [cytosol]. 2-Acyl-sn-glycero-3-phosphoglycerol (n-C12:0) transporter via facilitated diffusion (periplasm), encoded by WP_052899503.1.
- 2-Acyl-sn-glycero-3-phosphoglycerol (n-C14:0) [periplasm] → 2-Acyl-sn-glycero-3-phosphoglycerol (n-C14:0) [cytosol]. 2-Acyl-sn-glycero-3-phosphoglycerol (n-C14:0) transporter via facilitated diffusion (periplasm), encoded by WP_052899503.1.
- 2-Acyl-sn-glycero-3-phosphoglycerol (n-C14:1) [periplasm] → 2-Acyl-sn-glycero-3-phosphoglycerol (n-C14:1) [cytosol]. 2-Acyl-sn-glycero-3-phosphoglycerol (n-C14:1) transporter via facilitated diffusion (periplasm), encoded by WP_052899503.1.
- 2-Acyl-sn-glycero-3-phosphoglycerol (n-C16:0) [periplasm] → 2-Acyl-sn-glycero-3-phosphoglycerol (n-C16:0) [cytosol]. 2-Acyl-sn-glycero-3-phosphoglycerol (n-C16:0) transporter via facilitated diffusion (periplasm), encoded by WP_052899503.1.
- 2-Acyl-sn-glycero-3-phosphoglycerol (n-C16:1) [periplasm] → 2-Acyl-sn-glycero-3-phosphoglycerol (n-C16:1) [cytosol]. 2-Acyl-sn-glycero-3-phosphoglycerol (n-C16:1) transporter via facilitated diffusion (periplasm), encoded by WP_052899503.1.
- 2-Acyl-sn-glycero-3-phosphoglycerol (n-C18:0) [periplasm] → 2-Acyl-sn-glycero-3-phosphoglycerol (n-C18:0) [cytosol]. 2-Acyl-sn-glycero-3-phosphoglycerol (n-C18:0) transporter via facilitated diffusion (periplasm), encoded by WP_052899503.1.
- 2-Acyl-sn-glycero-3-phosphoglycerol (n-C18:1) [periplasm] → 2-Acyl-sn-glycero-3-phosphoglycerol (n-C18:1) [cytosol]. 2-Acyl-sn-glycero-3-phosphoglycerol (n-C18:1) transporter via facilitated diffusion (periplasm), encoded by WP_052899503.1.
- H+ [periplasm] + 2-Dehydro-D-gluconate [periplasm] → H+ [cytosol] + 2-Dehydro-D-gluconate [cytosol]. 2DHGLCNkt tpp, encoded by WP_052901213.1.
- H+ [periplasm] + 3,4-Dihydroxybenzoate [periplasm] ⇌ H+ [cytosol] + 3,4-Dihydroxybenzoate [cytosol]. 3,4DHBZ1t LPAREN pp RPAREN, encoded by WP_052899886.1.
- 3-Hydroxypropanoate [cytosol] + H+ [cytosol] → 3-Hydroxypropanoate [periplasm] + H+ [periplasm]. 3-hydroxypropionate transport via proton symport (periplasm), no gene assigned.
- H+ [periplasm] + 4-Hydroxyphenylacetate [periplasm] → H+ [cytosol] + 4-Hydroxyphenylacetate [cytosol]. 4 hydroxyphenylacetate transport in via proton symport periplasm, encoded by WP_052896666.1 or WP_052899641.1 or WP_052901218.1.
- H+ [periplasm] + 4-Hydroxy-L-threonine [periplasm] ⇌ 4-Hydroxy-L-threonine [cytosol] + H+ [cytosol]. 4-hydroxy-L-threonine transport, no gene assigned.
- 5-Dehydro-D-gluconate [periplasm] + H+ [periplasm] ⇌ 5-Dehydro-D-gluconate [cytosol] + H+ [cytosol]. 5-Dehydro-D-gluconate transport via proton symport, reversible (periplasm), encoded by WP_052902842.1.
- Acetoacetate [periplasm] + H+ [periplasm] ⇌ Acetoacetate [cytosol] + H+ [cytosol]. Acetoacetate transport via proton symport  (periplasm), no gene assigned.
- Acetaldehyde [periplasm] ⇌ Acetaldehyde [cytosol]. Acetaldehyde reversible transport (periplasm), spontaneous (no gene).
- Phosphoenolpyruvate [cytosol] + N-Acetyl-D-glucosamine [periplasm] → N-Acetyl-D-glucosamine 6-phosphate [cytosol] + Pyruvate [cytosol]. N-Acetyl-D-glucosamine transport via PEP:Pyr PTS  (periplasm), encoded by (WP_052897070.1 and WP_052899827.1) or (WP_052897066.1 and WP_052897070.1 and WP_052898879.1) or (WP_052897066.1 and WP_052897068.1 and WP_052897070.1 and WP_052898879.1).
- Phosphoenolpyruvate [cytosol] + N-Acetylmuramate [periplasm] → N-acetylmuramate 6-phosphate [cytosol] + Pyruvate [cytosol]. N-acetylmuramate transport via PEP:Pyr PTS (periplasm), encoded by WP_052897066.1 and WP_052897068.1 and WP_052897070.1 and WP_052898764.1.
- O-Acetyl-L-serine [cytosol] → O-Acetyl-L-serine [periplasm]. O-Acetyl-L-serine export via facilitated transport, encoded by WP_052898508.1 or WP_052901048.1.
- Acetate [periplasm] + H+ [periplasm] ⇌ Acetate [cytosol] + H+ [cytosol]. Acetate reversible transport via proton symport (periplasm), encoded by WP_082203866.1.
- Acetate [periplasm] + Sodium [periplasm] ⇌ Acetate [cytosol] + Sodium [cytosol]. Na+/Acetate symport (periplasm), encoded by WP_052898759.1.
- Adenine [periplasm] + H+ [periplasm] ⇌ Adenine [cytosol] + H+ [cytosol]. Adenine transport via proton symport (reversible) (periplasm), encoded by WP_052898754.1 or WP_052901098.1 or WP_052902229.1.
- Adenosine [periplasm] + H+ [periplasm] ⇌ Adenosine [cytosol] + H+ [cytosol]. Adenosine transport in via proton symport (periplasm), encoded by WP_052897096.1.
- 2-Oxoglutarate [periplasm] + H+ [periplasm] ⇌ 2-Oxoglutarate [cytosol] + H+ [cytosol]. 2-oxoglutarate reversible transport via symport (periplasm), encoded by WP_052899186.1 or WP_052902475.1.
- ATP [cytosol] + H2O [cytosol] + L-Alanine [periplasm] → ADP [cytosol] + L-Alanine [cytosol] + H+ [cytosol] + Phosphate [cytosol]. L-alanine transport via ABC system (periplasm), encoded by WP_052898436.1 and WP_052898437.1 and WP_052898438.1 and WP_052898439.1 and WP_052898440.1.
- ATP [cytosol] + H2O [cytosol] + D-Alanyl-D-alanine [periplasm] → ADP [cytosol] + D-Alanyl-D-alanine [cytosol] + H+ [cytosol] + Phosphate [cytosol]. D-alanyl-D-alanine (DalaDala) transport via ABC system (periplasm), encoded by (WP_052898067.1 and WP_052898782.1 and WP_052899127.1 and WP_052899584.1 and WP_053115833.1) or (WP_052898078.1 and WP_052898079.1 and WP_052898080.1 and WP_052898081.1 and WP_052898082.1) or (WP_052898684.1 and WP_052898782.1 and WP_052899127.1 and WP_052899584.1 and WP_053115833.1) or (WP_052898782.1 and WP_052899127.1 and WP_052899584.1 and WP_052899592.1 and WP_053115833.1).
- L-Alanine [periplasm] + H+ [periplasm] → L-Alanine [cytosol] + H+ [cytosol]. L-alanine transport in via proton symport (periplasm), encoded by WP_052898895.1.
- Allantoin [periplasm] + H+ [periplasm] ⇌ Allantoin [cytosol] + H+ [cytosol]. Allantoin transport in via proton symport (periplasm), encoded by WP_052899728.1.
- Phosphoenolpyruvate [cytosol] + Arbutin [periplasm] → Arbutin 6-phosphate [cytosol] + Pyruvate [cytosol]. Arbutin transport via PEP:Pyr PTS (periplasm), encoded by (WP_052897068.1 and WP_052897070.1 and WP_052897961.1) or (WP_052897068.1 and WP_052897070.1 and WP_052897962.1) or (WP_052897068.1 and WP_052897070.1 and WP_053116363.1).
- L-Asparagine [periplasm] + H+ [periplasm] ⇌ L-Asparagine [cytosol] + H+ [cytosol]. L-asparagine reversible transport via proton symport (periplasm), encoded by WP_052897024.1.
- Arsenite [cytosol] + Sodium [periplasm] → Sodium [cytosol] + Arsenite [periplasm]. Arsenite transporter via sodium antiport (periplasm), no gene assigned.
- H+ [periplasm] + Arsenate [periplasm] ⇌ Arsenate [cytosol] + H+ [cytosol]. Arsenate reversible transport via symport (periplasm), no gene assigned.
- ATP [cytosol] + H2O [cytosol] + L-Aspartate [periplasm] → ADP [cytosol] + L-Aspartate [cytosol] + H+ [cytosol] + Phosphate [cytosol]. L-aspartate transport via ABC system (periplasm) (EC 3.6.3.21), encoded by (WP_052898211.1 and WP_052898212.1 and WP_052898213.1 and WP_052898214.1) or (WP_052899812.1 and WP_052899813.1 and WP_052899814.1 and WP_052899856.1).
- L-Aspartate [periplasm] + 2 H+ [periplasm] → L-Aspartate [cytosol] + 2 H+ [cytosol]. Aspartate transport via proton symport (2 H) (periplasm), encoded by WP_052898096.1 or WP_082203866.1.
- L-Aspartate [periplasm] + 3 H+ [periplasm] → L-Aspartate [cytosol] + 3 H+ [cytosol]. L-asparate transport via proton symport (3 H) (periplasm), encoded by WP_052898809.1.
- L-Aspartate [periplasm] + H+ [periplasm] → L-Aspartate [cytosol] + H+ [cytosol]. L-aspartate transport in via proton symport (periplasm), encoded by WP_052898762.1.
- Beta-Alanine [periplasm] + H+ [periplasm] → Beta-Alanine [cytosol] + H+ [cytosol]. Beta-alanine transport in via proton symport (periplasm), encoded by WP_052898895.1.
- ATP [cytosol] + H2O [cytosol] + Butanesulfonate [periplasm] → ADP [cytosol] + Butanesulfonate [cytosol] + H+ [cytosol] + Phosphate [cytosol]. Butanesulfonate transport via ABC system (periplasm), encoded by (WP_052896510.1 and WP_052896512.1 and WP_052896513.1) or (WP_052898509.1 and WP_052898510.1 and WP_052898511.1).
- Butyrate (n-C4:0) [periplasm] + H+ [periplasm] ⇌ Butyrate (n-C4:0) [cytosol] + H+ [cytosol]. Butyrate transport via proton symport, reversible (periplasm), no gene assigned.
- H+ [periplasm] + Benzoate [periplasm] → H+ [cytosol] + Benzoate [cytosol]. Benzoate transport in via proton symport (periplasm), encoded by WP_082203866.1.
- ATP [cytosol] + H2O [cytosol] + Calcium [periplasm] → ADP [cytosol] + Calcium [cytosol] + H+ [cytosol] + Phosphate [cytosol]. Calcium transport via ABC system (periplasm) (EC 3.6.3.8), encoded by WP_052899631.1.
- ATP [cytosol] + H2O [cytosol] + Cys-Gly [periplasm] → ADP [cytosol] + Cys-Gly [cytosol] + H+ [cytosol] + Phosphate [cytosol]. L-Cysteinylglycine (Cys-Gly) transport via ABC system (periplasm), encoded by WP_052898078.1 and WP_052898079.1 and WP_052898080.1 and WP_052898081.1 and WP_052898082.1.
- ATP [cytosol] + H2O [cytosol] + Choline [periplasm] → ADP [cytosol] + Choline [cytosol] + H+ [cytosol] + Phosphate [cytosol]. Choline transport via ABC system (periplasm), encoded by (WP_052898589.1 and WP_052898590.1 and WP_052898592.1) or (WP_052898590.1 and WP_052898591.1 and WP_052898592.1).
- Choline [periplasm] + H+ [periplasm] → Choline [cytosol] + H+ [cytosol]. Choline transport via proton symport (periplasm), encoded by WP_052897972.1 or WP_052898394.1.
- Phosphoenolpyruvate [cytosol] + N,N'-diacetylchitobiose [periplasm] → Diacetylchitobiose-6-phosphate [cytosol] + Pyruvate [cytosol]. Chitobiose transport via PEP:Pyr PTS (periplasm), encoded by WP_052897068.1.
- Citrate [periplasm] + H+ [periplasm] → Citrate [cytosol] + H+ [cytosol]. CITt kt, encoded by WP_052898918.1 or WP_052899960.1.
- CO2 [periplasm] ⇌ CO2 [cytosol]. CO2 transporter via diffusion (periplasm), spontaneous (no gene).
- ATP [cytosol] + H2O [cytosol] + L-Carnitine [periplasm] → ADP [cytosol] + L-Carnitine [cytosol] + H+ [cytosol] + Phosphate [cytosol]. L-carnitine transport via ABC system (periplasm), encoded by (WP_052898589.1 and WP_052898590.1 and WP_052898592.1) or (WP_052898590.1 and WP_052898591.1 and WP_052898592.1) or (WP_052902500.1 and WP_052902502.1 and WP_052902504.1).
- L-Carnitine [periplasm] + H+ [periplasm] ⇌ L-Carnitine [cytosol] + H+ [cytosol]. L-carnitine outward transport (H+ antiport), encoded by WP_052898403.1 or WP_052900676.1.
- ATP [cytosol] + H2O [cytosol] + D-Carnitine [periplasm] → ADP [cytosol] + D-Carnitine [cytosol] + H+ [cytosol] + Phosphate [cytosol]. D-carnitine transport via ABC system (periplasm), encoded by WP_052902500.1 and WP_052902502.1 and WP_052902504.1.
- D-Carnitine [periplasm] + H+ [periplasm] ⇌ D-Carnitine [cytosol] + H+ [cytosol]. D-carnitine outward transport (H+ antiport), encoded by WP_052898403.1 or WP_052900676.1.
- ATP [cytosol] + H2O [cytosol] + Crotonobetaine [periplasm] → ADP [cytosol] + Crotonobetaine [cytosol] + H+ [cytosol] + Phosphate [cytosol]. Crotonobetaine transport via ABC system (periplasm), encoded by WP_052902500.1 and WP_052902502.1 and WP_052902504.1.
- Crotonobetaine [periplasm] + H+ [periplasm] ⇌ Crotonobetaine [cytosol] + H+ [cytosol]. Cronobetaine outward transport (H+ antiport), encoded by WP_052898403.1 or WP_052900676.1.
- ATP [cytosol] + H2O [cytosol] + D-Cysteine [periplasm] → ADP [cytosol] + D-Cysteine [cytosol] + H+ [cytosol] + Phosphate [cytosol]. D-cysteine uptake via ABC system (periplasm), no gene assigned.
- Cytidine [periplasm] + H+ [periplasm] ⇌ Cytidine [cytosol] + H+ [cytosol]. Cytidine transport in via proton symport (periplasm), encoded by WP_052897096.1.
- Deoxyadenosine [periplasm] + H+ [periplasm] → Deoxyadenosine [cytosol] + H+ [cytosol]. Deoxyadenosine transport in via proton symport (periplasm), encoded by WP_052897096.1.
- D-Alanine [periplasm] + H+ [periplasm] → D-Alanine [cytosol] + H+ [cytosol]. D-alanine transport in via proton symport (periplasm), encoded by WP_052898895.1.
- Deoxycytidine [periplasm] + H+ [periplasm] → Deoxycytidine [cytosol] + H+ [cytosol]. Deoxycytidine transport in via proton symport (periplasm), encoded by WP_052897096.1.
- 2-Dehydro-3-deoxy-D-gluconate [periplasm] + H+ [periplasm] ⇌ 2-Dehydro-3-deoxy-D-gluconate [cytosol] + H+ [cytosol]. 2-dehydro-3-deoxy-D-gluconate transport via proton symport, reversible (periplasm), no gene assigned.
- Dihydroxyacetone [periplasm] ⇌ Dihydroxyacetone [cytosol]. Dihydroxyacetone transport via facilitated diffusion (periplasm), no gene assigned.
- H+ [periplasm] + D-Lactate [periplasm] ⇌ H+ [cytosol] + D-Lactate [cytosol]. D-lactate transport via proton symport (periplasm), encoded by WP_052902297.1.
- H+ [periplasm] + Deoxyribose [periplasm] ⇌ H+ [cytosol] + Deoxyribose [cytosol]. Deoxy D ribose transport via proton symport periplasm, no gene assigned.
- H+ [periplasm] + D-Serine [periplasm] → H+ [cytosol] + D-Serine [cytosol]. D-serine transport in via proton symport (periplasm), encoded by WP_052898895.1.
- Deoxyuridine [periplasm] + H+ [periplasm] → Deoxyuridine [cytosol] + H+ [cytosol]. Deoxyuridine transport in via proton symport (periplasm), encoded by WP_052897096.1.
- H+ [periplasm] + 1-deoxy-D-xylulose [periplasm] → 1-deoxy-D-xylulose [cytosol] + H+ [cytosol]. 1-deoxy-d-xyluose transport, no gene assigned.
- ATP [cytosol] + H2O [cytosol] + Ethanesulfonate [periplasm] → ADP [cytosol] + Ethanesulfonate [cytosol] + H+ [cytosol] + Phosphate [cytosol]. Ethanesulfonate transport via ABC system (periplasm), encoded by WP_052896510.1 and WP_052896512.1 and WP_052896513.1.
- Ethanol [periplasm] ⇌ Ethanol [cytosol]. Ethanol reversible transport via diffusion (periplasm), spontaneous (no gene).
- 2 Phosphate [cytosol] + D-Fructose 6-phosphate [periplasm] → D-Fructose 6-phosphate [cytosol] + 2 Phosphate [periplasm]. Fructose-6-phosphate transport via phosphate antiport (periplasm), no gene assigned.
- Formaldehyde [periplasm] ⇌ Formaldehyde [cytosol]. Formaldehyde transport via diffusion (periplasm), spontaneous (no gene).
- GTP [cytosol] + H2O [cytosol] + Fe2+ [periplasm] → Fe2+ [cytosol] + GDP [cytosol] + H+ [cytosol] + Phosphate [cytosol]. Iron (II) transport via ABC system (GTP) (periplasm), encoded by WP_052897987.1.
- GTP [cytosol] + H2O [cytosol] + Fe3+ [periplasm] → Fe3+ [cytosol] + GDP [cytosol] + H+ [cytosol] + Phosphate [cytosol]. Iron (III) transport via ABC system (GTP) (periplasm), encoded by WP_052897987.1.
- ATP [cytosol] + Enterochelin [cytosol] + H2O [cytosol] → ADP [cytosol] + H+ [cytosol] + Phosphate [cytosol] + Enterochelin [periplasm]. Enterochelin transport2 via ABC system periplasm, encoded by WP_052899122.1.
- Enterochelin [cytosol] + H+ [periplasm] → H+ [cytosol] + Enterochelin [periplasm]. Enterochelin transport (secretion), encoded by WP_052898545.1 or WP_052898727.1.
- Formamide [cytosol] ⇌ Formamide [periplasm]. Formamide transport, no gene assigned.
- Phosphoenolpyruvate [cytosol] + D-Fructose [periplasm] → D-Fructose 1-phosphate [cytosol] + Pyruvate [cytosol]. D-fructose transport via PEP:Pyr PTS (periplasm), encoded by (WP_052897070.1 and WP_052897746.1 and WP_052897750.1) or (WP_052897068.1 and WP_052897070.1 and WP_052897746.1 and WP_052897750.1).
- D-Fructuronate [periplasm] + H+ [periplasm] ⇌ D-Fructuronate [cytosol] + H+ [cytosol]. D-fructuronate transport via proton symport, reversible (periplasm), no gene assigned.
- L-Fucose [periplasm] + H+ [periplasm] ⇌ L-Fucose [cytosol] + H+ [cytosol]. L-fucose transport via proton symport (periplasm), no gene assigned.
- Fumarate [periplasm] + 2 H+ [periplasm] → Fumarate [cytosol] + 2 H+ [cytosol]. Fumarate transport via proton symport (2 H) (periplasm), encoded by WP_052898096.1 or WP_082203866.1.
- Succinate [cytosol] + Fumarate [periplasm] ⇌ Fumarate [cytosol] + Succinate [periplasm]. Succinate:fumarate antiporter (periplasm), encoded by WP_052898809.1.
- 2 H+ [periplasm] + Succinate [periplasm] → 2 H+ [cytosol] + Succinate [cytosol]. Succinate transport via proton symport (2 H) (periplasm), encoded by WP_052898096.1 or WP_082203866.1.
- Succinate [cytosol] + L-tartrate [periplasm] ⇌ L-tartrate [cytosol] + Succinate [periplasm]. Tartrate/succinate antiporter (periplasm), encoded by WP_052899751.1.
- 3 H+ [periplasm] + Succinate [periplasm] → 3 H+ [cytosol] + Succinate [cytosol]. Succintate transport via proton symport (3 H) (periplasm), encoded by WP_052898809.1.
- Fumarate [periplasm] + 3 H+ [periplasm] → Fumarate [cytosol] + 3 H+ [cytosol]. Fumarate transport via proton symport (3 H) (periplasm), encoded by WP_052898809.1.
- ATP [cytosol] + H2O [cytosol] + Sn-Glycero-3-phosphocholine [periplasm] → ADP [cytosol] + Sn-Glycero-3-phosphocholine [cytosol] + H+ [cytosol] + Phosphate [cytosol]. Sn-glycerol-3-phosphocholine transport via ABC system (periplasm), encoded by WP_052898441.1 and WP_052898442.1 and WP_052898443.1 and WP_052898444.1.
- ATP [cytosol] + H2O [cytosol] + Sn-Glycero-3-phosphoethanolamine [periplasm] → ADP [cytosol] + Sn-Glycero-3-phosphoethanolamine [cytosol] + H+ [cytosol] + Phosphate [cytosol]. Sn-glycerol-3-phosphoethanolamine transport via ABC system (periplasm), encoded by WP_052898441.1 and WP_052898442.1 and WP_052898443.1 and WP_052898444.1.
- ATP [cytosol] + H2O [cytosol] + Glycerophosphoglycerol [periplasm] → ADP [cytosol] + Glycerophosphoglycerol [cytosol] + H+ [cytosol] + Phosphate [cytosol]. Sn-glycerol-3-phosphoglycerol transport via ABC system (periplasm), encoded by WP_052898441.1 and WP_052898442.1 and WP_052898443.1 and WP_052898444.1.
- ATP [cytosol] + H2O [cytosol] + Sn-Glycero-3-phospho-1-inositol [periplasm] → ADP [cytosol] + Sn-Glycero-3-phospho-1-inositol [cytosol] + H+ [cytosol] + Phosphate [cytosol]. Sn-glycerol-3-phosphoethanolamine transport via ABC system (periplasm), encoded by WP_052898441.1 and WP_052898442.1 and WP_052898443.1 and WP_052898444.1.
- ATP [cytosol] + H2O [cytosol] + Glycerophosphoserine [periplasm] → ADP [cytosol] + Glycerophosphoserine [cytosol] + H+ [cytosol] + Phosphate [cytosol]. Sn-glycerol-3-phosphoserine transport via ABC system (periplasm), encoded by WP_052898441.1 and WP_052898442.1 and WP_052898443.1 and WP_052898444.1.
- ATP [cytosol] + H2O [cytosol] + D-Galactose [periplasm] → ADP [cytosol] + D-Galactose [cytosol] + H+ [cytosol] + Phosphate [cytosol]. D-galactose transport via ABC system (periplasm) (EC 3.6.3.17), encoded by (WP_052897708.1 and WP_052897711.1 and WP_052897714.1) or (WP_052898617.1 and WP_052898618.1 and WP_052898619.1 and WP_052898620.1).
- L-Galactonate [periplasm] + H+ [periplasm] → L-Galactonate [cytosol] + H+ [cytosol]. L-galactonate transport via proton symport (periplasm), encoded by WP_052898126.1.
- D-Galactarate [periplasm] + H+ [periplasm] ⇌ D-Galactarate [cytosol] + H+ [cytosol]. D-galactarte transport via proton symport, reversible (periplasm), encoded by WP_052898913.1 or WP_052899979.1.
- D-Galactose [periplasm] + H+ [periplasm] → D-Galactose [cytosol] + H+ [cytosol]. D-galactose transport in via proton symport (periplasm), encoded by WP_052899424.1.
- Phosphoenolpyruvate [cytosol] + Galactitol [periplasm] → Galactitol 1-phosphate [cytosol] + Pyruvate [cytosol]. Galactitol transport via PEP:Pyr PTS (periplasm), no gene assigned.
- D-Galacturonate [periplasm] + H+ [periplasm] ⇌ D-Galacturonate [cytosol] + H+ [cytosol]. D-galacturonate transport via proton symport, reversible (periplasm), no gene assigned.
- 2 Phosphate [cytosol] + D-Glucosamine 6-phosphate [periplasm] → D-Glucosamine 6-phosphate [cytosol] + 2 Phosphate [periplasm]. D-Glucosamine 6-phosphate transport via phosphate antiport (periplasm), no gene assigned.
- ATP [cytosol] + H2O [cytosol] + D-Glucose [periplasm] → ADP [cytosol] + D-Glucose [cytosol] + H+ [cytosol] + Phosphate [cytosol]. D-glucose transport via ABC system (periplasm) (EC 3.6.3.17), encoded by WP_052897708.1 and WP_052897711.1 and WP_052897714.1.
- D-Gluconate [periplasm] + H+ [periplasm] ⇌ D-Gluconate [cytosol] + H+ [cytosol]. D-gluconate transport via proton symport, reversible (periplasm), encoded by WP_052898453.1 or WP_052899789.1 or WP_052899796.1 or WP_052902842.1.
- Phosphoenolpyruvate [cytosol] + D-Glucose [periplasm] → D-Glucose 6-phosphate [cytosol] + Pyruvate [cytosol]. D-glucose transport via PEP:Pyr PTS (periplasm), encoded by (WP_052897066.1 and WP_052897070.1) or (WP_052897066.1 and WP_052897070.1 and WP_052898879.1) or (WP_052897066.1 and WP_052897068.1 and WP_052897070.1 and WP_052898879.1) or (WP_052897066.1 and WP_052897068.1 and WP_052897070.1 and WP_052899088.1).
- D-Glucarate [periplasm] + H+ [periplasm] ⇌ D-Glucarate [cytosol] + H+ [cytosol]. D-glucarate transport via proton symport, reversible (periplasm), encoded by WP_052898913.1 or WP_052899979.1.
- D-Glucose [periplasm] + H+ [periplasm] → D-Glucose [cytosol] + H+ [cytosol]. D-glucose transport in via proton symport (periplasm), encoded by WP_052899424.1.
- ATP [cytosol] + H2O [cytosol] + L-Glutamine [periplasm] → ADP [cytosol] + L-Glutamine [cytosol] + H+ [cytosol] + Phosphate [cytosol]. L-glutamine transport via ABC system (periplasm) (EC 3.6.3.21), encoded by (WP_052899718.1 and WP_052900005.1) or (WP_052896653.1 and WP_052896654.1 and WP_052896656.1).
- ATP [cytosol] + H2O [cytosol] + L-Glutamate [periplasm] → ADP [cytosol] + L-Glutamate [cytosol] + H+ [cytosol] + Phosphate [cytosol]. L-glutamate transport via ABC system (periplasm) (EC 3.6.3.21), encoded by (WP_052898211.1 and WP_052898212.1 and WP_052898213.1 and WP_052898214.1) or (WP_052899812.1 and WP_052899813.1 and WP_052899814.1 and WP_052899856.1).
- L-Glutamate [periplasm] + H+ [periplasm] ⇌ L-Glutamate [cytosol] + H+ [cytosol]. L-glutamate transport via proton symport, reversible (periplasm), encoded by WP_052898762.1.
- D-Glyceraldehyde [periplasm] ⇌ D-Glyceraldehyde [cytosol]. Glyceraldehyde facilitated diffusion (periplasm), encoded by WP_052901714.1.
- ATP [cytosol] + H2O [cytosol] + Glycine betaine [periplasm] → ADP [cytosol] + Glycine betaine [cytosol] + H+ [cytosol] + Phosphate [cytosol]. Glycine betaine transport via ABC system (periplasm), encoded by (WP_052896701.1 and WP_052896702.1) or (WP_052898589.1 and WP_052898590.1 and WP_052898592.1) or (WP_052898590.1 and WP_052898591.1 and WP_052898592.1).
- Glycine betaine [periplasm] + H+ [periplasm] → Glycine betaine [cytosol] + H+ [cytosol]. Glycine betaine transport via proton symport (periplasm), encoded by WP_052898403.1.
- ATP [cytosol] + H2O [cytosol] + Glycerol 2-phosphate [periplasm] → ADP [cytosol] + Glycerol 2-phosphate [cytosol] + H+ [cytosol] + Phosphate [cytosol]. Sn-Glycerol 2-phosphate transport via ABC system (periplasm), encoded by WP_052898441.1 and WP_052898442.1 and WP_052898443.1 and WP_052898444.1.
- ATP [cytosol] + H2O [cytosol] + Glycerol 3-phosphate [periplasm] → ADP [cytosol] + Glycerol 3-phosphate [cytosol] + H+ [cytosol] + Phosphate [cytosol]. Sn-Glycerol 3-phosphate transport via ABC system (periplasm) (EC 3.6.3.20), encoded by WP_052898441.1 and WP_052898442.1 and WP_052898443.1 and WP_052898444.1.
- Phosphate [cytosol] + Glycerol 3-phosphate [periplasm] → Glycerol 3-phosphate [cytosol] + Phosphate [periplasm]. Glycerol-3-phosphate : phosphate antiporter (periplasm), encoded by WP_052900583.1.
- (R)-Glycerate [periplasm] + H+ [periplasm] ⇌ (R)-Glycerate [cytosol] + H+ [cytosol]. D-glycerate transport via proton symport, reversible (periplasm), encoded by WP_052898913.1 or WP_052899979.1.
- Glycolate [periplasm] + H+ [periplasm] ⇌ Glycolate [cytosol] + H+ [cytosol]. Glycolate transport via proton symport, reversible (periplasm), encoded by WP_052902297.1.
- Glycolate [periplasm] + Sodium [periplasm] → Glycolate [cytosol] + Sodium [cytosol]. Glycolate transport via sodium symport (periplasm), encoded by WP_052898759.1.
- Glycerol [cytosol] ⇌ Glycerol [periplasm]. Glycerol transport via channel (periplasm), encoded by WP_052901714.1 (can also be spontaneous).
- Glycine [periplasm] + H+ [periplasm] → Glycine [cytosol] + H+ [cytosol]. Glycine transport in via proton symport (periplasm), encoded by WP_052898895.1.
- Guanine [periplasm] + H+ [periplasm] → Guanine [cytosol] + H+ [cytosol]. Guanine transport in via proton symport (periplasm), encoded by WP_052902229.1.
- H2O [periplasm] ⇌ H2O [cytosol]. H2O transport via diffusion (periplasm), spontaneous (no gene).
- Hydrogen sulfide [cytosol] → Hydrogen sulfide [periplasm]. H2s transport (periplasm), spontaneous (no gene).
- 3-hydroxycinnamic acid [periplasm] + H+ [periplasm] ⇌ 3-hydroxycinnamic acid [cytosol] + H+ [cytosol]. 3-hydroxycinnamic acid transport via proton symport, reversible (periplasm), encoded by WP_052902498.1 or WP_053115645.1.
- H+ [periplasm] + Hexanoate (n-C6:0) [periplasm] ⇌ H+ [cytosol] + Hexanoate (n-C6:0) [cytosol]. Hexanoate transport via proton symport, reversible (periplasm), no gene assigned.
- ATP [cytosol] + H2O [cytosol] + L-Histidine [periplasm] → ADP [cytosol] + H+ [cytosol] + L-Histidine [cytosol] + Phosphate [cytosol]. L-histidine transport via ABC system (periplasm) (EC 3.6.3.21), encoded by (WP_052899718.1 and WP_052900005.1) or (WP_052897255.1 and WP_052897258.1 and WP_052897260.1 and WP_052897263.1) or (WP_052898211.1 and WP_052898212.1 and WP_052898213.1 and WP_052898214.1).
- H+ [periplasm] + L-Histidine [periplasm] ⇌ H+ [cytosol] + L-Histidine [cytosol]. L-histidine reversible transport via proton symport (periplasm), encoded by WP_052900321.1.
- L-Homoserine [cytosol] + H+ [periplasm] → H+ [cytosol] + L-Homoserine [periplasm]. L-homoserineserine efflux via proton symport, encoded by WP_052896647.1 or WP_052900576.1.
- 3-(3-hydroxy-phenyl)propionate [periplasm] + H+ [periplasm] ⇌ 3-(3-hydroxy-phenyl)propionate [cytosol] + H+ [cytosol]. 3-(3-hydroxyphenyl)propionate transport via proton symport, reversible (periplasm), encoded by WP_052902498.1 or WP_053115645.1.
- H+ [periplasm] + Isocitrate [periplasm] ⇌ H+ [cytosol] + Isocitrate [cytosol]. ICITt kt, encoded by WP_052898918.1 or WP_052899960.1.
- H+ [periplasm] + L-Idonate [periplasm] ⇌ H+ [cytosol] + L-Idonate [cytosol]. L-idonate transport via proton symport, reversible (periplasm) (EC 3.6.3), encoded by WP_052902842.1.
- ATP [cytosol] + H2O [cytosol] + L-Isoleucine [periplasm] → ADP [cytosol] + H+ [cytosol] + L-Isoleucine [cytosol] + Phosphate [cytosol]. L-isoleucine transport via ABC system (periplasm), encoded by (WP_052898211.1 and WP_052898212.1 and WP_052898213.1 and WP_052898214.1) or (WP_052898436.1 and WP_052898437.1 and WP_052898438.1 and WP_052898439.1 and WP_052898440.1).
- H+ [periplasm] + L-Isoleucine [periplasm] ⇌ H+ [cytosol] + L-Isoleucine [cytosol]. L-isoleucine reversible transport via proton symport (periplasm), encoded by WP_052899240.1.
- ATP [cytosol] + H2O [cytosol] + Isethionic acid [periplasm] → ADP [cytosol] + H+ [cytosol] + Isethionic acid [cytosol] + Phosphate [cytosol]. Isethionate transport via ABC system (periplasm), encoded by (WP_052896510.1 and WP_052896512.1 and WP_052896513.1) or (WP_052898509.1 and WP_052898510.1 and WP_052898511.1).